Organism: Golovinomyces cichoracearum. Proteins placed by automatic annotation (unreviewed entries).

Sub-pathway: 4-aminobenzoate from chorismate
Step 1 of 2: aminodeoxychorismate synthase (EC 2.6.1.85). Genes: GcM3_190003 (A0A420HIA1)
  chorismate + L-glutamine = 4-amino-4-deoxychorismate + L-glutamate [RHEA:11672]

Sub-pathway: 7,8-dihydrofolate from 2-amino-4-hydroxy-6-hydroxymethyl-7,8-dihydropteridine diphosphate and 4-aminobenzoate
Step 1 of 2: dihydropteroate synthase (EC 2.5.1.15); 2-amino-4-hydroxy-6-hydroxymethyldihydropteridine diphosphokinase (EC 2.7.6.3); dihydroneopterin aldolase (EC 4.1.2.25). Genes: GcM3_198020 (A0A420HEY3)
  (7,8-dihydropterin-6-yl)methyl diphosphate + 4-aminobenzoate = 7,8-dihydropteroate + diphosphate [RHEA:19949]
  6-hydroxymethyl-7,8-dihydropterin + ATP = (7,8-dihydropterin-6-yl)methyl diphosphate + AMP + H(+) [RHEA:11412]
  7,8-dihydroneopterin = 6-hydroxymethyl-7,8-dihydropterin + glycolaldehyde [RHEA:10540]

Pathway: tetrahydrofolate biosynthesis (cofactor biosynthesis) in Golovinomyces cichoracearum.
